A KEGG organism pathway
Organism: Malus domestica (apple) (Eukaryotes > Plants > Eudicots > Rose family)
Derived from the reference map by orthology, which does not show that the pathway is active here.

Genes:
103401058: SKP1-like protein 1A [K03094]
103410877: SKP1-like protein 1B [K03094]
103420856: SKP1-like protein 1B [K03094]
103432720: SKP1-like protein 1 [K03094]
103436223: SKP1-like protein 1A [K03094]
103441753: SKP1-like protein 11 [K03094]
103445114: SKP1-like protein 1A [K03094]
103445115: SKP1-like protein 1A [K03094]
103445868: SKP1-like protein 11 [K03094]
103456000: SKP1-like protein 1A [K03094]
114821576: SKP1-like protein 1B [K03094]
114823513: SKP1-like protein 11 [K03094]
114827508: SKP1-like protein 1A [K03094]
114827639: SKP1-like protein 1A [K03094]
103436952: casein kinase II subunit beta-1-like isoform X1 [K03115]
103404880: histone acetyltransferase HAC12 [K04498; EC 2.3.1.48]
103436278: histone acetyltransferase HAC1-like [K04498; EC 2.3.1.48]
103442866: histone acetyltransferase HAC1-like isoform X1 [K04498; EC 2.3.1.48]
103443603: LOW QUALITY PROTEIN: histone acetyltransferase HAC1-like [K04498; EC 2.3.1.48]
103426508: transcription factor-like protein DPB isoform X1 [K04683]
103440012: transcription factor-like protein DPB isoform X1 [K04683]
103413071: histone deacetylase 9 [K06067; EC 3.5.1.98]
103411825: ubiquitin-conjugating enzyme E2-17 kDa [K06689; EC 2.3.2.23]
103417468: ubiquitin-conjugating enzyme E2 28-like [K06689; EC 2.3.2.23]
103420683: ubiquitin-conjugating enzyme E2-17 kDa [K06689; EC 2.3.2.23]
103430459: ubiquitin-conjugating enzyme E2 28 isoform X1 [K06689; EC 2.3.2.23]
103433773: ubiquitin-conjugating enzyme E2 28 [K06689; EC 2.3.2.23]
103439841: ubiquitin-conjugating enzyme E2 10 isoform X1 [K06689; EC 2.3.2.23]
103443412: ubiquitin-conjugating enzyme E2 10-like isoform X1 [K06689; EC 2.3.2.23]
103447227: ubiquitin-conjugating enzyme E2-17 kDa-like [K06689; EC 2.3.2.23]
103447257: ubiquitin-conjugating enzyme E2-17 kDa-like [K06689; EC 2.3.2.23]
108171842: ubiquitin-conjugating enzyme E2 4-like isoform X1 [K06689; EC 2.3.2.23]
114819164: ubiquitin-conjugating enzyme E2 28-like [K06689; EC 2.3.2.23]
103417390: putative E3 ubiquitin-protein ligase RING1a [K10695; EC 2.3.2.27]
103427855: putative E3 ubiquitin-protein ligase RING1a [K10695; EC 2.3.2.27]
103444441: putative E3 ubiquitin-protein ligase RING1a isoform X2 [K10695; EC 2.3.2.27]
103446383: putative E3 ubiquitin-protein ligase RING1a [K10695; EC 2.3.2.27]
114820147: polycomb group RING finger protein 1 [K11487]
103406603: protein TRANSPARENT TESTA GLABRA 1-like [K11805]
103416932: WD repeat-containing protein LWD1 [K11805]
103421435: WD repeat-containing protein LWD1 [K11805]
103439950: protein TRANSPARENT TESTA GLABRA 1 [K11805]
103441422: WD repeat-containing protein LWD1-like [K11805]
103449491: WD repeat-containing protein LWD1-like [K11805]
103454120: WD repeat-containing protein LWD2-like [K11805]
103410053: ubiquitin carboxyl-terminal hydrolase 13-like [K11838; EC 3.4.19.12]
103410481: ubiquitin carboxyl-terminal hydrolase 13-like isoform X1 [K11838; EC 3.4.19.12]
103423244: ubiquitin carboxyl-terminal hydrolase 13-like isoform X1 [K11838; EC 3.4.19.12]
103425512: ubiquitin carboxyl-terminal hydrolase 12-like isoform X1 [K11838; EC 3.4.19.12]
103449638: LOW QUALITY PROTEIN: ubiquitin carboxyl-terminal hydrolase 12-like [K11838; EC 3.4.19.12]
103449641: ubiquitin carboxyl-terminal hydrolase 13-like isoform X1 [K11838; EC 3.4.19.12]
103453747: LOW QUALITY PROTEIN: ubiquitin carboxyl-terminal hydrolase 12 [K11838; EC 3.4.19.12]
103443472: ubiquitin carboxyl-terminal hydrolase 2 [K11844; EC 3.4.19.12]
103453336: ubiquitin carboxyl-terminal hydrolase 2-like isoform X1 [K11844; EC 3.4.19.12]

This pathway is Polycomb repressive complex - Malus domestica (apple).
KEGG pathway mdm03083
Class: Genetic Information Processing > Chromosome
